Lipid metabolism > lipid A biosynthesis > tetra-acyl-disaccharide kinase (LpxK)
Sorghum bicolor, MapMan bin assignment (PLAZA 5.0)

Identifier: 5.6.5
Parent bin: Lipid metabolism > lipid A biosynthesis

Genes assigned to this bin (1):
- LOC8069740 (probable tetraacyldisaccharide 4'-kinase, mitochondrial)
